# Phytohormone action > salicylic acid

Organism: Digitaria exilis
Source: MapMan bin assignment (PLAZA 5.0)

Phytohormone action > salicylic acid > biosynthesis (2):
Dexi2A01G0015850, Dexi2B01G0014840

Phytohormone action > salicylic acid > perception and signal transduction (5):
- Dexi5A01G0003240
- Dexi5A01G0028150
- Dexi5B01G0003250
- Dexi5B01G0028380
- Dexi9A01G0014130

Phytohormone action > salicylic acid > conjugation and degradation (2):
Dexi7B01G0017180, Dexi7A01G0016580

Phytohormone action > salicylic acid > transport (2):
Dexi1A01G0001880 Dexi1B01G0001840

Identifier: 11.8
Parent bin: Phytohormone action
Child terms with annotated genes: Phytohormone action > salicylic acid > biosynthesis (2); Phytohormone action > salicylic acid > perception and signal transduction (5); Phytohormone action > salicylic acid > conjugation and degradation (2); Phytohormone action > salicylic acid > transport (2)
